# Valine, leucine and isoleucine degradation - Chitinibacter mangrovi
KEGG pathway cmav00280
Organism: Chitinibacter mangrovi (Prokaryotes > Bacteria > Betaproteobacteria > Chitinibacter)
Derived from the reference map by orthology, which does not show that the pathway is active here.
Only part of this genome's gene assignments is listed here.
Class: Metabolism > Amino acid metabolism

Reactions:
* L-Leucine <=> 4-Methyl-2-oxopentanoate. L-Leucine + 2-Oxoglutarate <=> 4-Methyl-2-oxopentanoate + L-Glutamate (R01090, EC 2.6.1.42). Catalysed by branched-chain amino acid aminotransferase: ABHF33_12855.
* Enzyme N6-(dihydrolipoyl)lysine => Enzyme N6-(lipoyl)lysine. Enzyme N6-(dihydrolipoyl)lysine + NAD+ <=> Enzyme N6-(lipoyl)lysine + NADH + H+ (R07618, EC 1.8.1.4). Catalysed by dihydrolipoyl dehydrogenase: lpdA (ABHF33_02025), lpdA (ABHF33_11625).
* 3-Methylglutaconyl-CoA <=> (S)-3-Hydroxy-3-methylglutaryl-CoA. (S)-3-Hydroxy-3-methylglutaryl-CoA <=> 3-Methylglutaconyl-CoA + H2O (R02085, EC 4.2.1.18). Catalysed by methylglutaconyl-CoA hydratase: ABHF33_02475.
* L-Valine <=> 3-Methyl-2-oxobutanoic acid. L-Valine + 2-Oxoglutarate <=> 3-Methyl-2-oxobutanoic acid + L-Glutamate (R01214, EC 2.6.1.42). Catalysed by branched-chain amino acid aminotransferase: ABHF33_12855.
* L-Isoleucine <=> (S)-3-Methyl-2-oxopentanoic acid. L-Isoleucine + 2-Oxoglutarate <=> (S)-3-Methyl-2-oxopentanoic acid + L-Glutamate (R02199, EC 2.6.1.42). Catalysed by branched-chain amino acid aminotransferase: ABHF33_12855.
